Organism: Thalassospira xiamenensis M-5 DSM 17429, genome GCF_000300235.2 (Alphaproteobacteria); 5 of 5 orthologous groups of one pathway present.

- GcvP1, Glycine cleavage system protein P (pyridoxal-binding), N-terminal domain (COG0403; EC 1.4.4.2): TH3_RS17810 (WP_007092284.1, 451 aa)
- GcvP2, Glycine cleavage system protein P (pyridoxal-binding), C-terminal domain (COG1003; EC 1.4.4.2): TH3_RS17805 (WP_007092283.1, 498 aa)
- GcvT, Glycine cleavage system protein T (aminomethyltransferase) (COG0404; EC 2.1.2.10): TH3_RS13170 (WP_007091354.1, 853 aa), TH3_RS16380 (WP_007089807.1, 997 aa), TH3_RS17820 (WP_007092286.1, 370 aa)
- GcvH, Glycine cleavage system protein H (lipoate-binding) (COG0509): TH3_RS17815 (WP_007092285.1, 123 aa)
- Lpd, Dihydrolipoyl dehydrogenase (COG1249; EC 1.8.1.4): TH3_RS00695 (WP_007091866.1, 475 aa), TH3_RS01320 (WP_007089208.1, 468 aa), TH3_RS03395 (WP_007092552.1, 453 aa), TH3_RS10405 (WP_007089471.1, 465 aa)

Pathway or system: Glycine cleavage.
